A KEGG organism pathway
Organism: Coprococcus sp. ART55/1 (Prokaryotes > Bacteria > Clostridia > Coprococcus)
Derived from the reference map by orthology, which does not show that the pathway is active here.

Reactions:
- Pyruvate => (S)-2-Acetolactate. (S)-2-Acetolactate + CO2 <=> 2 Pyruvate (R00226, EC 2.2.1.6). Catalysed by acetolactate synthase I/III small subunit: CCU_26960.
- Pyruvate => Acetyl-CoA. 2 Reduced ferredoxin + Acetyl-CoA + CO2 + 2 H+ <=> 2 Oxidized ferredoxin + Pyruvate + CoA (R01196, EC 1.2.7.1). Catalysed by pyruvate ferredoxin oxidoreductase alpha subunit: CCU_01490; pyruvate ferredoxin oxidoreductase beta subunit: CCU_01500; pyruvate ferredoxin oxidoreductase delta subunit: CCU_01480.
- Crotonoyl-CoA => Butanoyl-CoA. Butanoyl-CoA + NAD+ <=> Crotonoyl-CoA + NADH + H+ (R01171, EC 1.3.1.44). Catalysed by enoyl-[acyl-carrier protein] reductase / trans-2-enoyl-CoA reductase (NAD+): CCU_20510.
- Butanoic acid <=> Butanoylphosphate. ATP + Butanoic acid <=> ADP + Butanoylphosphate (R01688, EC 2.7.2.7). Catalysed by butyrate kinase: CCU_15910.
- Crotonoyl-CoA <=> (S)-3-Hydroxybutanoyl-CoA. (S)-3-Hydroxybutanoyl-CoA <=> Crotonoyl-CoA + H2O (R03026, EC 4.2.1.150). Catalysed by short-chain-enoyl-CoA hydratase: CCU_27780.
- (S)-3-Hydroxybutanoyl-CoA <=> Acetoacetyl-CoA. (S)-3-Hydroxybutanoyl-CoA + NADP+ <=> Acetoacetyl-CoA + NADPH + H+ (R01976, EC 1.1.1.157). Catalysed by 3-hydroxybutyryl-CoA dehydrogenase: CCU_27770.
- Glutaconyl-1-CoA => Crotonoyl-CoA. Glutaconyl-1-CoA <=> Crotonoyl-CoA + CO2 (R03028, EC 1.3.8.6, 7.2.4.5). Catalysed by carboxybiotin decarboxylase: CCU_25780; glutaconyl-CoA/methylmalonyl-CoA decarboxylase subunit gamma: CCU_25770.
- Butanal <=> 1-Butanol. Butanal + NADH + H+ <=> 1-Butanol + NAD+ (R03544, EC 1.1.1.-). Catalysed by butanol dehydrogenase: CCU_06130.
- Butanal <=> 1-Butanol. Butanal + NADPH + H+ <=> 1-Butanol + NADP+ (R03545, EC 1.1.1.-). Catalysed by butanol dehydrogenase: CCU_06130.

Name of this pathway: Butanoate metabolism - Coprococcus sp. ART55/1
KEGG pathway coo00650
Class: Metabolism > Carbohydrate metabolism
